Pathway: ABC transporters - Botrytis cinerea (gray mold)
KEGG pathway bfu02010
Organism: Botrytis cinerea (gray mold) (Eukaryotes > Fungi > Ascomycetes > Leotiomycetes)
The steps and any description are KEGG's general ones. This genome's genes are matched to them by orthology.
Class: Environmental Information Processing > Membrane transport

[Genes]
  BCIN_16g00820: hypothetical protein [K05657]
  BCIN_16g03560: hypothetical protein [K05658; EC 7.6.2.2]
  BCIN_10g02140: hypothetical protein [K05658; EC 7.6.2.2]
  BCIN_01g07220: hypothetical protein [K05658; EC 7.6.2.2]
  BCIN_12g06050: hypothetical protein [K05658; EC 7.6.2.2]
  BCIN_01g07660: hypothetical protein [K05658; EC 7.6.2.2]
  BCIN_02g00790: hypothetical protein [K05658; EC 7.6.2.2]
  BCIN_07g02900: hypothetical protein [K05658; EC 7.6.2.2]
  BCIN_01g03740: hypothetical protein [K05658; EC 7.6.2.2]
  BCIN_12g00700: hypothetical protein [K05658; EC 7.6.2.2]
  Bcatm1 (BCIN_15g00830): Bcatm1 [K05662]
  Bcycf1 (BCIN_10g00650): Bcycf1 [K05665; EC 7.6.2.3]
  BCIN_02g06110: hypothetical protein [K05665; EC 7.6.2.3]
  BCIN_01g00180: hypothetical protein [K05665; EC 7.6.2.3]
  BCIN_05g03610: hypothetical protein [K05665; EC 7.6.2.3]
  BCIN_08g02690: hypothetical protein [K05665; EC 7.6.2.3]
  Bcpxa1 (BCIN_05g01610): Bcpxa1 [K15628; EC 7.6.2.4]
  Bcpxa2 (BCIN_04g05130): Bcpxa2 [K15628; EC 7.6.2.4]
  Bcadp1 (BCIN_06g02420): Bcadp1 [K05681]
  BCIN_13g02470: hypothetical protein [K05681]
  BCIN_13g04870: hypothetical protein [K08711]
  BcatrD (BCIN_13g02720): BcatrD [K08711]
  BcatrB (BCIN_13g00710): BcatrB [K08711]
  BcatrO (BCIN_01g01450): BcatrO [K08711]
  bmr3 (BCIN_07g02220): Bmr3 [K08711]
  BcatrA (BCIN_11g04460): BcatrA [K08711]
  bmr5 (BCIN_04g02930): Bmr5 [K08711]
  bmr1 (BCIN_01g05890): Bmr1 [K08711]
  BCIN_02g03630: Bcpdr11 [K08712]
